Disease: desmoplastic/nodular medulloblastoma
Species: Mus musculus
Database: Rat Genome Database disease ontology annotations
Description: A medulloblastoma that is characterized by the presence of nodular, collagenous areas which do not contain reticulin, surrounded by hypercellular areas which contain an intercellular reticulin fiber network.
Identifier: DOID:3873
Synonyms: nodular medulloblastoma
Parent terms: is a medulloblastoma
Evidence codes: ISO sequence orthology

Genes annotated directly (2):
- Arid2 (AT-rich interaction domain 2): ISO from ClinVar PMID:26580448
- Ctcf (CCCTC-binding factor): ISO from ClinVar PMID:24130125
